Protein homeostasis > ubiquitin-proteasome system > ubiquitin-fold protein deconjugation > RUB deconjugation > deneddylase activities
Physcomitrium patens, MapMan bin assignment (MapMan store resource 542)

Identifier: 19.2.3.3.2
Parent bin: Protein homeostasis > ubiquitin-proteasome system > ubiquitin-fold protein deconjugation > RUB deconjugation
Child terms with annotated genes: Protein homeostasis > ubiquitin-proteasome system > ubiquitin-fold protein deconjugation > RUB deconjugation > deneddylase activities > hydrolase (UCH1/2) (1); Protein homeostasis > ubiquitin-proteasome system > ubiquitin-fold protein deconjugation > RUB deconjugation > deneddylase activities > hydrolase (UCH3) (1); Protein homeostasis > ubiquitin-proteasome system > ubiquitin-fold protein deconjugation > RUB deconjugation > deneddylase activities > deneddylase (DEN1) (1)

Protein homeostasis > ubiquitin-proteasome system > ubiquitin-fold protein deconjugation > RUB deconjugation > deneddylase activities > hydrolase (UCH1/2) (1):
pp3c16_12470v3.1

Protein homeostasis > ubiquitin-proteasome system > ubiquitin-fold protein deconjugation > RUB deconjugation > deneddylase activities > hydrolase (UCH3) (1):
pp3c3_8410v3.1

Protein homeostasis > ubiquitin-proteasome system > ubiquitin-fold protein deconjugation > RUB deconjugation > deneddylase activities > deneddylase (DEN1) (1):
pp3c21_14830v3.1
